vitamin E biosynthesis (tocotrienols)

Organism: Solanum lycopersicum
Source: TomatoCyc table of 20230103 (computationally predicted pathway/genome database)

Identifier: PWY-7436
Synonyms: tocotrienol biosynthesis
Pathway class: Quinol and Quinone Biosynthesis; Vitamin Biosynthesis
Linked pathways: geranylgeranyl diphosphate -> geranylgeranyl diphosphate biosynthesis; homogentisate -> L-phenylalanine biosynthesis III (cytosolic, plants) -> 3-(4-hydroxyphenyl)pyruvate biosynthesis
Evidence in the reference record: experimental
References: PMID 8827691, 23733887, 12897790, 8464850, 21223386, 22763462, 18810749, 17110122, 526275

Summary (from the reference record of this pathway):
The term vitamin E (tocochromenols) is a collective term for the eight forms of tocotrienols and tocopherols, each existing as α, β, γ, and δ species. Structurally tocotrienols and tocopherols differ only in the degree of unsaturation of their side-chain. The tocotrienol chain comprises three trans-double bonds, whereas the tocopherol chain is fully saturated. In addition, the α, β, γ, and δ species of both compound groups vary in the methylation pattern of the chromanol ring [PMID 12897790]. The tocotrienols are mostly found in monocots and a few dicots [PMID 17110122] whereas tocopherols are wider spread in the plant kingdom and dominate in the dicots [PMID 8827691]. Tocotrienols are known as potent antioxidant and because of that have been appreciated for their nutritive value in human food and animal fodder [PMID 8464850]. Moreover, health-promoting assets of tocotrienols such as anticancer properties [PMID 22095072] made this compound group commercially interesting as nutraceuticals. The biosynthetic pathway of tocotrienols (this pathway) only differs in one step from the biosynthesis of tocopherols (see vitamin E biosynthesis (tocopherols)). The first committed step of the pathway catalyzed by the homogentisate geranylgeranyl transferase (HGGT) is characterized by the high acceptance of geranylgeranyl diphosphate over the similar phytyl diphosphate which leads the way into tocopherol biosynthesis [PMID 12897790, 21223386]. All other enzymes after this step, i.e. tocopherol cyclases [PMID 18810749, 23733887] and tocopherol methyltransferases [PMID 22763462] can work with either one of the precursors and produce either tocotrienols, tocopherols or a mixture of both. This could also be demonstrated by introducing barley HGGT to species which do not produce tocotrienols, e.g. Arabidopsis, corn and tobacco. As a result of the transformation the transgenic plants produced predominantly tocotrienols and enhanced the overall production of vitamin E in those species [PMID 12897790, 21223386, 18810749, 526275].

Reactions in order:
1. geranylgeranyl diphosphate + homogentisate + H+ => diphosphate + 2-methyl-6-geranylgeranyl-1,4-benzoquinol + CO2 (EC 2.5.1.116; RXN-14929)
   enzyme: homogentisate geranylgeranyl transferase, encoded by Solyc08g041850.4
2. 2-methyl-6-geranylgeranyl-1,4-benzoquinol => δ-tocotrienol (EC 5.5.1.24; RXN-14921)
   no enzyme is linked to this step in the database
3. S-adenosyl-L-methionine + δ-tocotrienol => S-adenosyl-L-homocysteine + β-tocotrienol + H+ (EC 2.1.1.95; RXN-14919)
   enzyme: δ-tocotrienol methyltransferase, encoded by Solyc03g116150.4, Solyc08g076360.5, Solyc08g077240.3
4. S-adenosyl-L-methionine + 2-methyl-6-geranylgeranyl-1,4-benzoquinol => S-adenosyl-L-homocysteine + 2,3-dimethyl-6-geranylgeranyl-1,4-benzoquinol + H+ (EC 2.1.1.295; RXN-14917)
   enzyme: 2-methyl-6-geranylgeranyl-1,4-benzoquinol methyltransferase, encoded by Solyc03g005230.3, Solyc09g065730.3
   follows step 1
5. 2,3-dimethyl-6-geranylgeranyl-1,4-benzoquinol => γ-tocotrienol (EC 5.5.1.24; RXN-14922)
   no enzyme is linked to this step in the database
6. S-adenosyl-L-methionine + γ-tocotrienol => S-adenosyl-L-homocysteine + α-tocotrienol + H+ (EC 2.1.1.95; RXN-14918)
   enzyme: γ-tocotrienol methyltransferase, encoded by Solyc03g116150.4, Solyc08g076360.5, Solyc08g077240.3

Genes (6): Solyc08g041850, Solyc03g116150, TMT, Solyc08g077240, Solyc03g005230, Solyc09g065730
